Organism: Beta vulgaris subsp. vulgaris
Source: MapMan bin assignment (MapMan store resource 534)

Genes assigned to this bin (1):
- bv5_122550_anjp

MapMan bin: Chromatin organisation > post-translational histone modification > histone acetylation > NuA4 histone acetyltransferase complex > module shared with NuA4/SWR1 complexes > recruitment factor component SWC4
Identifier: 12.3.2.1.5.3
Parent bin: Chromatin organisation > post-translational histone modification > histone acetylation > NuA4 histone acetyltransferase complex > module shared with NuA4/SWR1 complexes
